Organism: Brassica oleracea
Source: MapMan bin assignment (PLAZA 5.0)

Genes assigned to this bin (2):
- BolC9t53613H
- BolC2t12041H

MapMan bin: RNA biosynthesis > RNA polymerase II-dependent transcription > transcription co-activation > TAF module shared with SAGA/TFIId complexes > component TAF5
Identifier: 15.3.4.1.1
Parent bin: RNA biosynthesis > RNA polymerase II-dependent transcription > transcription co-activation > TAF module shared with SAGA/TFIId complexes
